Protein lipoylation via endogenous pathway in Kaustia mangrovi

Class: Protein modification. Proteins placed by automatic annotation (unreviewed entries).

Sub-pathway: protein N(6)-(lipoyl)lysine from octanoyl-[acyl-carrier-protein]
Step 1 of 2: lipoyl(octanoyl) transferase (EC 2.3.1.181). Genes: lipB (HW532_21245, A0A7S8HE44)
  octanoyl-[ACP] + L-lysyl-[protein] = N(6)-octanoyl-L-lysyl-[protein] + holo-[ACP] + H(+) [RHEA:17665]
Step 2 of 2: lipoyl synthase (EC 2.8.1.8). Genes: lipA (HW532_01875, A0A7S8HAM2)
  [[Fe-S] cluster scaffold protein carrying a second [4Fe-4S](2+) cluster] + N(6)-octanoyl-L-lysyl-[protein] + 2 oxidized [2Fe-2S]-[ferredoxin] + 2 S-adenosyl-L-methionine + 4 H(+) = [[Fe-S] cluster scaffold protein] + N(6)-[(R)-dihydrolipoyl]-L-lysyl-[protein] + 4 Fe(3+) + 2 hydrogen sulfide + 2 5'-deoxyadenosine + 2 L-methionine + 2 reduced [2Fe-2S]-[ferredoxin] [RHEA:16585]
